UDP-alpha-D-glucuronate biosynthesis in Halocatena pleomorpha

Class: Nucleotide-sugar biosynthesis. Proteins placed by automatic annotation (unreviewed entries).

Sub-pathway: UDP-alpha-D-glucuronate from UDP-alpha-D-glucose
Step 1 of 1: UDP-glucose 6-dehydrogenase (EC 1.1.1.22). Genes: EIK79_06550 (A0A3P3RF40)
  UDP-alpha-D-glucose + 2 NAD(+) + H2O = UDP-alpha-D-glucuronate + 2 NADH + 3 H(+) [RHEA:23596]
